Organism: Acinetobacter beijerinckii CIP 110307. Proteins placed by automatic annotation (unreviewed entries).

Sub-pathway: prephenate from chorismate
Step 1 of 1: chorismate mutase (EC 5.4.99.5); prephenate dehydratase (EC 4.2.1.51). Genes: F933_00822 (N9FRT0)
  chorismate = prephenate [RHEA:13897]
  prephenate + H(+) = 3-phenylpyruvate + CO2 + H2O [RHEA:21648]

Pathway: prephenate biosynthesis (metabolic intermediate biosynthesis) in Acinetobacter beijerinckii CIP 110307.
